# Chromatin organisation > post-translational histone modification > PRC1 bifunctional histone ubiquitination and methylation reader complex > associated factors > methylation reader (SHL/EBS)

Organism: Zea mays
Source: MapMan bin assignment (PLAZA 5.0)

Genes assigned to this bin (5):
LOC100193016, LOC100217096, LOC100284042, LOC100285536, LOC100286231

Identifier: 12.3.6.2.1
Parent bin: Chromatin organisation > post-translational histone modification > PRC1 bifunctional histone ubiquitination and methylation reader complex > associated factors
